pyrimidine deoxyribonucleotides de novo biosynthesis IV in Dictyota dichotoma
Subsystem of 16bestgem Dictyota dichotoma MALE, a genome-scale metabolic model of Dictyota dichotoma. It holds 5 reactions and 29 genes.

1. CDPREDUCT-RXN
   CDP + a reduced thioredoxin => dCDP + an oxidized thioredoxin + H2O  (cytosol)
   Genes: (D_dichotoma_M_contig487_15015_1) or (D_dichotoma_M_contig1360_2708_1) or (D_dichotoma_M_contig894_19702_1) or (D_dichotoma_M_contig287_9893_1) or (D_dichotoma_M_contig2723_9409_1) or (D_dichotoma_M_contig225_7540_1) or (D_dichotoma_M_contig358_12065_1 and D_dichotoma_M_contig3353_11495_1) or (D_dichotoma_M_contig1360_2708_1 and D_dichotoma_M_contig287_9893_1) or (D_dichotoma_M_contig1360_2708_1 and D_dichotoma_M_contig287_9893_1 and D_dichotoma_M_contig894_19702_1)

2. ATP:nucleoside-diphosphate phosphatransferase (DCDPKIN-RXN)
   ATP + dCDP => ADP + dCTP  (cytosol)
   Genes: (D_dichotoma_M_contig1309_2390_1) or (D_dichotoma_M_contig258_8879_1) or (D_dichotoma_M_contig1360_2708_1) or (D_dichotoma_M_contig641_17367_1) or (D_dichotoma_M_contig1769_5109_1) or (D_dichotoma_M_contig287_9893_1) or (D_dichotoma_M_contig698_17846_1) or (D_dichotoma_M_contig1383_2834_1) or (D_dichotoma_M_contig102_258_1) or (D_dichotoma_M_contig894_19702_1) or (D_dichotoma_M_contig976_20438_1) or (D_dichotoma_M_contig1396_2931_1) or (D_dichotoma_M_contig90_19760_1) or (D_dichotoma_M_contig1360_2708_1 and D_dichotoma_M_contig287_9893_1 and D_dichotoma_M_contig894_19702_1) or (D_dichotoma_M_contig641_17367_1 and D_dichotoma_M_contig698_17846_1) or (D_dichotoma_M_contig1383_2833_1 and D_dichotoma_M_contig1383_2834_1) or (D_dichotoma_M_contig1309_2390_1 and D_dichotoma_M_contig1396_2931_1) or (D_dichotoma_M_contig11_854_1) or (D_dichotoma_M_contig1360_2708_1 and D_dichotoma_M_contig287_9893_1) or (D_dichotoma_M_contig1214_1728_1) or (D_dichotoma_M_contig664_17571_1) or (D_dichotoma_M_contig1383_2833_1)

3. 5,10-Methylenetetrahydrofolate:dUMP C-methyltransferase (THYMIDYLATESYN-RXN)
   a 5,10-methylenetetrahydrofolate + dUMP => dTMP + a 7,8-dihydrofolate  (cytosol)
   Genes: (D_dichotoma_M_contig1455_3330_1) or (D_dichotoma_M_contig497_15200_1) or (D_dichotoma_M_contig538_15961_1) or (D_dichotoma_M_contig2973_10270_1) or (D_dichotoma_M_contig2053_6576_1)

4. ATP:dTMP phosphotransferase (DTMPKI-RXN)
   ATP + dTMP => ADP + dTDP  (cytosol)
   Genes: (D_dichotoma_M_contig76_18438_1) or (D_dichotoma_M_contig30_10415_1)

5. ATP:nucleoside-diphosphate phosphatransferase (DTDPKIN-RXN)
   ATP + dTDP => dTTP + ADP  (cytosol)
   Genes: (D_dichotoma_M_contig11_854_1) or (D_dichotoma_M_contig1360_2708_1) or (D_dichotoma_M_contig976_20438_1) or (D_dichotoma_M_contig1383_2834_1) or (D_dichotoma_M_contig90_19760_1) or (D_dichotoma_M_contig894_19702_1) or (D_dichotoma_M_contig102_258_1) or (D_dichotoma_M_contig698_17846_1) or (D_dichotoma_M_contig1396_2931_1) or (D_dichotoma_M_contig641_17367_1) or (D_dichotoma_M_contig1769_5109_1) or (D_dichotoma_M_contig258_8879_1) or (D_dichotoma_M_contig287_9893_1) or (D_dichotoma_M_contig1360_2708_1 and D_dichotoma_M_contig287_9893_1 and D_dichotoma_M_contig894_19702_1) or (D_dichotoma_M_contig1383_2833_1 and D_dichotoma_M_contig1383_2834_1) or (D_dichotoma_M_contig1309_2390_1 and D_dichotoma_M_contig1396_2931_1) or (D_dichotoma_M_contig641_17367_1 and D_dichotoma_M_contig698_17846_1) or (D_dichotoma_M_contig1309_2390_1) or (D_dichotoma_M_contig1360_2708_1 and D_dichotoma_M_contig287_9893_1) or (D_dichotoma_M_contig1214_1728_1) or (D_dichotoma_M_contig664_17571_1) or (D_dichotoma_M_contig1383_2833_1)

Genes: D_dichotoma_M_contig487_15015_1, D_dichotoma_M_contig1360_2708_1, D_dichotoma_M_contig894_19702_1, D_dichotoma_M_contig287_9893_1, D_dichotoma_M_contig2723_9409_1, D_dichotoma_M_contig225_7540_1, D_dichotoma_M_contig358_12065_1, D_dichotoma_M_contig3353_11495_1, D_dichotoma_M_contig1309_2390_1, D_dichotoma_M_contig258_8879_1, D_dichotoma_M_contig641_17367_1, D_dichotoma_M_contig1769_5109_1, D_dichotoma_M_contig698_17846_1, D_dichotoma_M_contig1383_2834_1, D_dichotoma_M_contig102_258_1, D_dichotoma_M_contig976_20438_1, D_dichotoma_M_contig1396_2931_1, D_dichotoma_M_contig90_19760_1, D_dichotoma_M_contig1383_2833_1, D_dichotoma_M_contig11_854_1, D_dichotoma_M_contig1214_1728_1, D_dichotoma_M_contig664_17571_1, D_dichotoma_M_contig76_18438_1, D_dichotoma_M_contig30_10415_1, D_dichotoma_M_contig1455_3330_1, D_dichotoma_M_contig497_15200_1, D_dichotoma_M_contig538_15961_1, D_dichotoma_M_contig2973_10270_1, D_dichotoma_M_contig2053_6576_1